DNA replication in Cochleicola gelatinilyticus

Class: Genetic information processing. Proteins placed by automatic annotation (unreviewed entries).

Member: ribonucleoside-diphosphate reductase (EC 1.17.4.1). Genes: ULVI_06920 (A0A167J9J3)
  a 2'-deoxyribonucleoside 5'-diphosphate + [thioredoxin]-disulfide + H2O = a ribonucleoside 5'-diphosphate + [thioredoxin]-dithiol [RHEA:23252]
Other members. Genes: ULVI_06915 (A0A167J9I8)
